L-methionine biosynthesis via de novo pathway in Mycobacterium arosiense ATCC BAA-1401 = DSM 45069

Class: Amino-acid biosynthesis. Proteins placed by automatic annotation (unreviewed entries).

Sub-pathway: L-homocysteine from O-succinyl-L-homoserine
Step 1 of 1. Genes: metZ (BST14_09345, A0A1W9ZKT2)
  O-succinyl-L-homoserine + hydrogen sulfide = L-homocysteine + succinate [RHEA:27826]

Sub-pathway: L-homoserine from L-aspartate
Step 1 of 3: aspartate kinase (EC 2.7.2.4). Genes: BST14_07695 (A0A1W9ZL60)
  L-aspartate + ATP = 4-phospho-L-aspartate + ADP [RHEA:23776]
Step 2 of 3: aspartate-semialdehyde dehydrogenase (EC 1.2.1.11). Genes: asd (BST14_07700, A0A1W9ZL80)
  L-aspartate 4-semialdehyde + phosphate + NADP(+) = 4-phospho-L-aspartate + NADPH + H(+) [RHEA:24284]
Step 3 of 3: homoserine dehydrogenase (EC 1.1.1.3). Genes: BST14_00135 (A0A1W9ZTC1)
  L-homoserine + NAD(+) = L-aspartate 4-semialdehyde + NADH + H(+) [RHEA:15757]
  L-homoserine + NADP(+) = L-aspartate 4-semialdehyde + NADPH + H(+) [RHEA:15761]

Sub-pathway: L-methionine from L-homocysteine (MetE route)
Step 1 of 1: 5-methyltetrahydropteroyltriglutamate--homocysteine S-methyltransferase (EC 2.1.1.14). Genes: metE (BST14_18200, A0A1W9ZCA5)
  5-methyltetrahydropteroyltri-L-glutamate + L-homocysteine = tetrahydropteroyltri-L-glutamate + L-methionine [RHEA:21196]

Sub-pathway: L-methionine from L-homocysteine (MetH route)
Step 1 of 1: methionine synthase (EC 2.1.1.13). Genes: BST14_15980 (A0A1W9ZEC8)
  (6S)-5-methyl-5,6,7,8-tetrahydrofolate + L-homocysteine = (6S)-5,6,7,8-tetrahydrofolate + L-methionine [RHEA:11172]

Sub-pathway: O-acetyl-L-homoserine from L-homoserine
Step 1 of 1: homoserine O-acetyltransferase (EC 2.3.1.31). Genes: metXA (BST14_21500, A0A1W9Z9J4)
  L-homoserine + acetyl-CoA = O-acetyl-L-homoserine + CoA [RHEA:13701]
